Pathway: Styrene degradation - Pandoraea vervacti
KEGG pathway pve00643
Organism: Pandoraea vervacti (Prokaryotes > Bacteria > Betaproteobacteria > Pandoraea)
Derived from the reference map by orthology, which does not show that the pathway is active here.
Class: Metabolism > Xenobiotics biodegradation and metabolism

[Reactions]
  Homogentisate => 4-Maleylacetoacetate. Homogentisate + Oxygen <=> 4-Maleylacetoacetate (R02519, EC 1.13.11.5). Catalysed by homogentisate 1,2-dioxygenase: UC34_13445.
  4-Maleylacetoacetate <=> 4-Fumarylacetoacetate (R03181, EC 5.2.1.2). Catalysed by maleylacetoacetate isomerase: UC34_02810, UC34_03455.
  4-Fumarylacetoacetate => Fumarate + Acetoacetate. Acetoacetate + Fumarate <=> 4-Fumarylacetoacetate + H2O (R01364, EC 3.7.1.2). Catalysed by fumarylacetoacetase: UC34_13440; fumarylacetoacetate (FAA) hydrolase: UC34_02335.
  Acrylamide => Acrylic acid. Acrylic acid + Ammonia <=> Acrylamide + H2O (R05551, EC 3.5.1.4). Catalysed by amidase: amiE (UC34_00185), UC34_17680.
  3-Vinylcatechol => 2-Hydroxy-6-oxoocta-2,4,7-trienoate. 3-Vinylcatechol + Oxygen <=> 2-Hydroxy-6-oxoocta-2,4,7-trienoate (R05404, EC 1.13.11.2). Catalysed by catechol 2,3-dioxygenase: UC34_07145.
  2-Phenylacetamide => Phenylacetic acid. 2-Phenylacetamide + H2O <=> Phenylacetic acid + Ammonia (R02540, EC 3.5.1.4). Catalysed by amidase: amiE, UC34_17680.
